Organism: Triticum dicoccoides
Source: MapMan bin assignment (PLAZA 5.0)

Genes assigned to this bin (3):
- LOC119356053 (lipid phosphate phosphatase gamma-like)
- TRIDC4AG014900
- TRIDC4BG035370

MapMan bin: Lipid metabolism > glycerolipid biosynthesis > diacylglycerol > phosphatidate phosphatase (LPP-gamma)
Identifier: 5.2.2.3
Parent bin: Lipid metabolism > glycerolipid biosynthesis > diacylglycerol
